Tetrahydrofolate biosynthesis in Clostridium neonatale

Class: Cofactor biosynthesis. Proteins placed by automatic annotation (unreviewed entries).

Sub-pathway: 5,6,7,8-tetrahydrofolate from 7,8-dihydrofolate
Step 1 of 1: dihydrofolate reductase (EC 1.5.1.3). Genes: CQ394_20770 (A0A2A7MAZ2)
  (6S)-5,6,7,8-tetrahydrofolate + NADP(+) = 7,8-dihydrofolate + NADPH + H(+) [RHEA:15009]
